Organism: Albidovulum inexpectatum. Proteins placed by automatic annotation (unreviewed entries).

Sub-pathway: CDP-diacylglycerol from sn-glycerol 3-phosphate
Step 1 of 3: glycerol-3-phosphate 1-O-acyltransferase (EC 2.3.1.15). Genes: LV82_01926 (A0A2S5JGE3)
  sn-glycerol 3-phosphate + an acyl-CoA = a 1-acyl-sn-glycero-3-phosphate + CoA [RHEA:15325]
Step 3 of 3: phosphatidate cytidylyltransferase (EC 2.7.7.41). Genes: LV82_02384 (A0A2S5JF98)
  a 1,2-diacyl-sn-glycero-3-phosphate + CTP + H(+) = a CDP-1,2-diacyl-sn-glycerol + diphosphate [RHEA:16229]

Pathway: CDP-diacylglycerol biosynthesis (phospholipid metabolism) in Albidovulum inexpectatum.
